Organism: Brassica napus
Source: MapMan bin assignment (PLAZA 5.0)

Genes assigned to this bin (6):
A10p10970, C01p24040, A02p11000, A01p19130, C02p18210, C09p43410

MapMan bin: Vesicle trafficking > endocytic trafficking > Retromer-mediated protein recycling > Retromer complex > component VPS26
Identifier: 22.4.2.1.3
Parent bin: Vesicle trafficking > endocytic trafficking > Retromer-mediated protein recycling > Retromer complex
